(R)-mevalonate biosynthesis in Pisolithus tinctorius Marx 270

Class: Metabolic intermediate biosynthesis. Proteins placed by automatic annotation (unreviewed entries).

Sub-pathway: (R)-mevalonate from acetyl-CoA
Step 3 of 3: hydroxymethylglutaryl-CoA reductase (NADPH) (EC 1.1.1.34). Genes: M404DRAFT_35302 (A0A0C3J923), M404DRAFT_994351 (A0A0C3JR04)
  (R)-mevalonate + 2 NADP(+) + CoA = (3S)-3-hydroxy-3-methylglutaryl-CoA + 2 NADPH + 2 H(+) [RHEA:15989]
